Organism: Lentilactobacillus kisonensis DSM 19906 = JCM 15041. Proteins placed by automatic annotation (unreviewed entries).

Member: N-acetylglucosaminyldiphosphoundecaprenol N-acetyl-beta-D-mannosaminyltransferase (EC 2.4.1.187). Genes: FC98_GL000492 (A0A0R1NYY8)
  UDP-N-acetyl-alpha-D-mannosamine + N-acetyl-alpha-D-glucosaminyl-di-trans,octa-cis-undecaprenyl diphosphate = N-acetyl-beta-D-mannosaminyl-(1->4)-N-acetyl-alpha-D-glucosaminyl di-trans,octa-cis-undecaprenyl diphosphate + UDP + H(+) [RHEA:16053]

Pathway: teichoic acid biosynthesis (cell wall biogenesis) in Lentilactobacillus kisonensis DSM 19906 = JCM 15041.
